Pyrimidine metabolism - Paraburkholderia xenovorans LB400
KEGG pathway bxb00240
Organism: Paraburkholderia xenovorans LB400 (Prokaryotes > Bacteria > Betaproteobacteria > Paraburkholderia)
The steps and any description are KEGG's general ones. This genome's genes are matched to them by orthology.
Class: Metabolism > Nucleotide metabolism

Pyrimidine degradation, uracil => beta-alanine, thymine => 3-aminoisobutanoate (module M00046, complete in this genome):
1) Uracil <=> 5,6-Dihydrouracil. 5,6-Dihydrouracil + NAD+ <=> Uracil + NADH + H+ (R00977, EC 1.3.1.1). Catalysed by dihydropyrimidine dehydrogenase (NAD+) subunit PreT: DR64_3592; dihydropyrimidine dehydrogenase (NAD+) subunit PreA: DR64_3593.
2) 5,6-Dihydrouracil <=> 3-Ureidopropionate. 5,6-Dihydrouracil + H2O <=> 3-Ureidopropionate (R02269, EC 3.5.2.2). Catalysed by dihydropyrimidinase: hydA (DR64_3596), hydA (DR64_7686).
3) 3-Ureidopropionate => beta-Alanine. 3-Ureidopropionate + H2O <=> beta-Alanine + CO2 + Ammonia (R00905, EC 3.5.1.6). Catalysed by beta-ureidopropionase / N-carbamoyl-L-amino-acid hydrolase: DR64_4888, DR64_3591, DR64_5884.
4) New starting compound: Thymine <=> (R)-5,6-Dihydrothymine. (R)-5,6-Dihydrothymine + NAD+ <=> Thymine + NADH + H+ (R11026, EC 1.3.1.1). Catalysed by dihydropyrimidine dehydrogenase (NAD+) subunit PreT: DR64_3592; dihydropyrimidine dehydrogenase (NAD+) subunit PreA: DR64_3593.
5) (R)-5,6-Dihydrothymine <=> (R)-3-Ureidoisobutyrate. (R)-5,6-Dihydrothymine + H2O <=> (R)-3-Ureidoisobutyrate (R03055, EC 3.5.2.2). Catalysed by dihydropyrimidinase: hydA.
6) (R)-3-Ureidoisobutyrate => (R)-3-Amino-2-methylpropanoate. (R)-3-Ureidoisobutyrate + H2O <=> (R)-3-Amino-2-methylpropanoate + CO2 + Ammonia (R04666, EC 3.5.1.6). Catalysed by beta-ureidopropionase / N-carbamoyl-L-amino-acid hydrolase: DR64_4888, DR64_3591, DR64_5884.

Pyrimidine deoxyribonucleotide biosynthesis, UDP => dTTP (module M00938, complete in this genome):
1) UDP => dUDP. dUDP + Thioredoxin disulfide + H2O <=> Thioredoxin + UDP (R02018, EC 1.17.4.1). Catalysed by ribonucleoside-diphosphate reductase alpha chain: DR64_7012, DR64_2697; ribonucleoside-diphosphate reductase beta chain: DR64_2698.
2) dUDP <=> dUTP. ATP + dUDP <=> ADP + dUTP (R02331, EC 2.7.4.6). Catalysed by nucleoside-diphosphate kinase: DR64_3751.
3) dUTP => dUMP. dUTP + H2O <=> dUMP + Diphosphate (R02100, EC 3.6.1.23). Catalysed by dUTP diphosphatase: dut (DR64_2968).
4) dUMP => dTMP. dUMP + 5,10-Methylenetetrahydrofolate <=> Dihydrofolate + dTMP (R02101, EC 2.1.1.45). Catalysed by thymidylate synthase: DR64_2387, thyA (DR64_3192).
5) dTMP => dTDP. ATP + dTMP <=> ADP + dTDP (R02094, EC 2.7.4.9). Catalysed by dTMP kinase: tmk (DR64_4412).
6) dTDP <=> dTTP. ATP + dTDP <=> ADP + dTTP (R02093, EC 2.7.4.6). Catalysed by nucleoside-diphosphate kinase: DR64_3751.

Pyrimidine ribonucleotide biosynthesis, UMP => UDP/UTP,CDP/CTP (module M00052, complete in this genome):
1) UMP <=> UDP. ATP + UMP <=> ADP + UDP (R00158, EC 2.7.4.22). Catalysed by uridylate kinase: pyrH (DR64_3849).
2) UDP <=> UTP. ATP + UDP <=> ADP + UTP (R00156, EC 2.7.4.6). Catalysed by nucleoside-diphosphate kinase: DR64_3751.
3) UTP => CTP. ATP + UTP + Ammonia <=> ADP + Orthophosphate + CTP (R00571, EC 6.3.4.2). Catalysed by CTP synthase: pyrG (DR64_3732). Alternatively: ATP + UTP + L-Glutamine + H2O <=> ADP + Orthophosphate + CTP + L-Glutamate (R00573, EC 6.3.4.2). Catalysed by CTP synthase: pyrG.
4) CTP <=> CDP. ATP + CDP <=> ADP + CTP (R00570, EC 2.7.4.6). Catalysed by nucleoside-diphosphate kinase: DR64_3751.

Deoxyribonucleotide biosynthesis, ADP/GDP/CDP/UDP => dATP/dGTP/dCTP/dUTP (module M00053, complete in this genome):
1) ADP => dADP. dADP + Thioredoxin disulfide + H2O <=> Thioredoxin + ADP (R02017, EC 1.17.4.1). Catalysed by ribonucleoside-diphosphate reductase alpha chain: DR64_7012, DR64_2697; ribonucleoside-diphosphate reductase beta chain: DR64_2698.
2) dADP => dATP. ATP + dADP <=> ADP + dATP (R01137, EC 2.7.4.6). Catalysed by nucleoside-diphosphate kinase: DR64_3751.
3) New starting compound: GDP => dGDP. dGDP + Thioredoxin disulfide + H2O <=> GDP + Thioredoxin (R02019, EC 1.17.4.1). Catalysed by ribonucleoside-diphosphate reductase alpha chain: DR64_7012, DR64_2697; ribonucleoside-diphosphate reductase beta chain: DR64_2698.
4) dGDP => dGTP. ATP + dGDP <=> ADP + dGTP (R01857, EC 2.7.4.6). Catalysed by nucleoside-diphosphate kinase: DR64_3751.
5) New starting compound: CDP => dCDP. dCDP + Thioredoxin disulfide + H2O <=> Thioredoxin + CDP (R02024, EC 1.17.4.1). Catalysed by ribonucleoside-diphosphate reductase alpha chain: DR64_7012, DR64_2697; ribonucleoside-diphosphate reductase beta chain: DR64_2698.
6) dCDP <=> dCTP. ATP + dCDP <=> ADP + dCTP (R02326, EC 2.7.4.6). Catalysed by nucleoside-diphosphate kinase: DR64_3751.
7) New starting compound: UDP => dUDP. Reaction R02018 (DR64_7012, DR64_2697, DR64_2698), as in step 1 of module M00938.
8) dUDP <=> dUTP. Reaction R02331 (DR64_3751), as in step 2 of module M00938.

De novo pyrimidine biosynthesis, glutamine (+ PRPP) => UMP (module M00051, partly present):
1) L-Glutamine => Carbamoyl phosphate. 2 ATP + L-Glutamine + HCO3- + H2O <=> 2 ADP + Orthophosphate + L-Glutamate + Carbamoyl phosphate (R00575, EC 6.3.5.5). Catalysed by carbamoyl-phosphate synthase large subunit: carB (DR64_3415); carbamoyl-phosphate synthase small subunit: carA (DR64_3414).
2) Carbamoyl phosphate => N-Carbamoyl-L-aspartate. Carbamoyl phosphate + L-Aspartate <=> Orthophosphate + N-Carbamoyl-L-aspartate (R01397, EC 2.1.3.2). Catalysed by aspartate carbamoyltransferase catalytic subunit: pyrB (DR64_1485), pyrB (DR64_7409).
3) N-Carbamoyl-L-aspartate <=> (S)-Dihydroorotate. (S)-Dihydroorotate + H2O <=> N-Carbamoyl-L-aspartate (R01993, EC 3.5.2.3). Catalysed by dihydroorotase: pyrC (DR64_2772), pyrC (DR64_1484), DR64_6372.
4) (S)-Dihydroorotate <=> Orotate. (S)-Dihydroorotate + Quinone <=> Orotate + Hydroquinone (R01868, EC 1.3.5.2). Catalysed by dihydroorotate dehydrogenase: pyrD (DR64_201).
5) Orotate + 5-Phospho-alpha-D-ribose 1-diphosphate <=> Orotidine 5'-phosphate. Orotidine 5'-phosphate + Diphosphate <=> Orotate + 5-Phospho-alpha-D-ribose 1-diphosphate (R01870, EC 2.4.2.10). Catalysed by orotate phosphoribosyltransferase: DR64_2443.
6) Orotidine 5'-phosphate => UMP. Orotidine 5'-phosphate <=> UMP + CO2 (R00965, EC 4.1.1.23). Catalysed by orotidine-5'-phosphate decarboxylase: pyrF (DR64_2727).

Further reactions:
* Uracil => (Z)-3-Ureidoacrylate peracid. Uracil + Reduced FMN + Oxygen <=> (Z)-3-Ureidoacrylate peracid + FMN (R09936, EC 1.14.99.46). Catalysed by flavin reductase: DR64_7500.
* 3-Oxopropanoate => 3-Hydroxypropanoate. 3-Hydroxypropanoate + NADP+ <=> 3-Oxopropanoate + NADPH + H+ (R09289, EC 1.1.1.-). Catalysed by 3-hydroxypropanoate dehydrogenase: DR64_7160; 3-hydroxy acid dehydrogenase / malonic semialdehyde reductase: ydfG (DR64_1591).
* Uracil => UMP. UMP + Diphosphate <=> Uracil + 5-Phospho-alpha-D-ribose 1-diphosphate (R00966, EC 2.4.2.9). Catalysed by uracil phosphoribosyltransferase: upp (DR64_960); pyrimidine operon attenuation protein / uracil phosphoribosyltransferase: DR64_1486.
* UMP => Uridine. UMP + H2O <=> Uridine + Orthophosphate (R00963, EC 3.1.3.5). Catalysed by 5'-nucleotidase: DR64_1732; 5'/3'-nucleotidase: surE (DR64_57).
* Uridine <=> Uracil. Uridine + Orthophosphate <=> Uracil + alpha-D-Ribose 1-phosphate (R01876, EC 2.4.2.2). Catalysed by purine/pyrimidine-nucleoside phosphorylase: DR64_8440.
* dUMP => dUDP. ATP + dUMP <=> ADP + dUDP (R02098, EC 2.7.4.9). Catalysed by dTMP kinase: tmk.
* dUMP => Deoxyuridine. dUMP + H2O <=> Deoxyuridine + Orthophosphate (R02102, EC 3.1.3.5). Catalysed by 5'-nucleotidase: DR64_1732; 5'/3'-nucleotidase: surE.
* dTMP => Thymidine. dTMP + H2O <=> Thymidine + Orthophosphate (R01569, EC 3.1.3.5). Catalysed by 5'-nucleotidase: DR64_1732; 5'/3'-nucleotidase: surE.
* Thymidine <=> Thymine + 2-Deoxy-D-ribose 1-phosphate. Thymidine + Orthophosphate <=> Thymine + 2-Deoxy-D-ribose 1-phosphate (R01570, EC 2.4.2.2). Catalysed by purine/pyrimidine-nucleoside phosphorylase: DR64_8440.
* dTTP => dTMP. dTTP + H2O <=> dTMP + Diphosphate (R11323, EC 3.6.1.-). Catalysed by nucleoside triphosphate pyrophosphatase: maf (DR64_968).
* UTP => UMP. UTP + H2O <=> UMP + Diphosphate (R00662, EC 3.6.1.-). Catalysed by nucleoside triphosphate pyrophosphatase: maf; UTP pyrophosphatase: DR64_3649.
* CTP => CMP. CTP + H2O <=> CMP + Diphosphate (R00515, EC 3.6.1.-). Catalysed by nucleoside triphosphate pyrophosphatase: maf.
* Cytosine => Uracil. Cytosine + H2O <=> Uracil + Ammonia (R00974, EC 3.5.4.1). Catalysed by cytosine/creatinine deaminase: DR64_3694, DR64_7640.
* Cytosine <=> Cytidine. Cytidine + Orthophosphate <=> Cytosine + alpha-D-Ribose 1-phosphate (R02296, EC 2.4.2.2). Catalysed by purine/pyrimidine-nucleoside phosphorylase: DR64_8440.
* CMP => Cytidine. CMP + H2O <=> Cytidine + Orthophosphate (R00511, EC 3.1.3.5). Catalysed by 5'-nucleotidase: DR64_1732; 5'/3'-nucleotidase: surE.
* CMP <=> CDP. ATP + CMP <=> ADP + CDP (R00512, EC 2.7.4.25). Catalysed by CMP/dCMP kinase: cmk (DR64_3142).
* dCMP => Deoxycytidine. dCMP + H2O <=> Deoxycytidine + Orthophosphate (R01664, EC 3.1.3.5). Catalysed by 5'-nucleotidase: DR64_1732; 5'/3'-nucleotidase: surE.
* dCMP <=> dCDP. ATP + dCMP <=> ADP + dCDP (R01665, EC 2.7.4.25). Catalysed by CMP/dCMP kinase: cmk.
* 2'-Deoxy-5-hydroxymethylcytidine-5'-diphosphate => 2'-Deoxy-5-hydroxymethylcytidine-5'-triphosphate. 2'-Deoxy-5-hydroxymethylcytidine-5'-diphosphate + ATP <=> 2'-Deoxy-5-hydroxymethylcytidine-5'-triphosphate + ADP (R00139, EC 2.7.4.6). Catalysed by nucleoside-diphosphate kinase: DR64_3751.
* Deoxycytidine => Deoxyuridine. Deoxycytidine + H2O <=> Deoxyuridine + Ammonia (R02485, EC 3.5.4.5). Catalysed by cytidine deaminase: cdd (DR64_6070).
* dCTP => dUTP. dCTP + H2O <=> dUTP + Ammonia (R02325, EC 3.5.4.13). Catalysed by dCTP deaminase: dcd (DR64_1180).
* Cytidine => Uridine. Cytidine + H2O <=> Uridine + Ammonia (R01878, EC 3.5.4.5). Catalysed by cytidine deaminase: cdd.
* 5-Methylcytosine => Thymine. 5-Methylcytosine + H2O <=> Thymine + Ammonia (R01411, EC 3.5.4.1). Catalysed by cytosine/creatinine deaminase: DR64_3694, DR64_7640.
* 3'-UMP => Uridine. 3'-UMP + H2O <=> Uridine + Orthophosphate (R01877, EC 3.1.3.6). Catalysed by 5'/3'-nucleotidase: surE.
* 3'-CMP => Cytidine. 3'-CMP + H2O <=> Cytidine + Orthophosphate (R02370, EC 3.1.3.6). Catalysed by 5'/3'-nucleotidase: surE.

Compounds on the reference map, across all species:
UDP; DNA; RNA; CMP; CTP; L-Glutamine; UTP; Urea; beta-Alanine; UMP; Uracil; CDP; 5-Phospho-alpha-D-ribose 1-diphosphate; Carbamoyl phosphate; Thymine; Thymidine; 3-Oxopropanoate; dCMP; Orotate; Uridine; (S)-Dihydroorotate; dTDP; dTMP; dUMP; Cytosine; Malonate; 5,6-Dihydrouracil; N-Carbamoyl-L-aspartate; dCTP; dTTP; dUTP; Cytidine; Deoxyuridine; 2-Deoxy-D-ribose 1-phosphate; dCDP; Barbiturate; Deoxycytidine; 3',5'-Cyclic CMP; 3-Hydroxypropanoate; Orotidine 5'-phosphate; Pseudouridine 5'-phosphate; (R)-3-Amino-2-methylpropanoate; dUDP; 3'-UMP; Carbamate; Pseudouridine; Methylmalonate; 2',3'-Cyclic CMP; 2',3'-Cyclic UMP; 5-Methylcytosine; 3-Ureidopropionate; 5-Hydroxymethyldeoxycytidylate; 5-Methylbarbiturate; 3'-CMP; P1,P4-Bis(5'-uridyl) tetraphosphate; 2'-Deoxy-5-hydroxymethylcytidine-5'-diphosphate; 2'-Deoxy-5-hydroxymethylcytidine-5'-triphosphate; 3-Oxo-3-ureidopropanoate; (Z)-3-Ureidoacrylate peracid; (Z)-3-Peroxyaminoacrylate; Aminoacrylate; Ureidoacrylate; 3-Oxo-3-ureidoisobutyrate; (R)-5,6-Dihydrothymine; (R)-3-Ureidoisobutyrate; 3',5'-Cyclic UMP

Modules complete in this genome:
* Pyrimidine degradation, uracil => beta-alanine, thymine => 3-aminoisobutanoate (M00046)
* Pyrimidine ribonucleotide biosynthesis, UMP => UDP/UTP,CDP/CTP (M00052)
* Deoxyribonucleotide biosynthesis, ADP/GDP/CDP/UDP => dATP/dGTP/dCTP/dUTP (M00053)
* Pyrimidine deoxyribonucleotide biosynthesis, UDP => dTTP (M00938)

Related pathways:
* Pentose phosphate pathway; Arginine biosynthesis; Alanine, aspartate and glutamate metabolism; Valine, leucine and isoleucine degradation; beta-Alanine metabolism
